One subsystem of EMBL GEMs Demetria terragena DSM 11295, a genome-scale metabolic model of Demetria terragena DSM 11295: 13 reactions and 20 genes.
The model file names no subsystems; reactions are grouped by the subsystem or pathway that their identifiers have in BiGG, VMH, KEGG or MetaCyc, so a group may be only a fragment of its pathway.

1. Aspartate kinase, EC 2.7.2.4
   L-Aspartate + ATP ⇌ 4-Phospho-L-aspartate + ADP  (cytosol)
   Genes: WP_018157259.1

2. Aspartate-semialdehyde dehydrogenase, EC 1.2.1.11
   L-Aspartate 4-semialdehyde + NADP+ + Phosphate ⇌ 4-Phospho-L-aspartate + H+ + NADPH  (cytosol)
   Genes: WP_018157257.1 or WP_018157258.1

3. L-allo-threonine dehydrogenase, EC 1.1.1.381
   L-Allo-threonine + NADP+ ⇌ L-2-Amino-3-oxobutanoate + H+ + NADPH  (cytosol)
   Genes: WP_018155491.1 or WP_018157049.1

4. Homoserine dehydrogenase (NADPH), EC 1.1.1.3
   L-Homoserine + NADP+ ⇌ L-Aspartate 4-semialdehyde + H+ + NADPH  (cytosol)
   Genes: WP_018156611.1

5. Dihydrodipicolinate synthase
   L-Aspartate 4-semialdehyde + Pyruvate → 2,3-Dihydrodipicolinate + H+ + 2 H2O  (cytosol)
   Genes: WP_018156383.1 or WP_018157903.1

6. Dihydrodipicolinate reductase (NADPH), EC 1.3.1.26
   2,3-Dihydrodipicolinate + H+ + NADPH → NADP+ + 2,3,4,5-Tetrahydrodipicolinate  (cytosol)
   Genes: WP_018156403.1

7. Tetrahydrodipicolinate succinylase, EC 2.3.1.117
   H2O + Succinyl-CoA + 2,3,4,5-Tetrahydrodipicolinate → CoA + N-Succinyl-2-L-amino-6-oxoheptanedioate  (cytosol)
   Genes: WP_018156642.1 or WP_018156742.1

8. Succinyldiaminopimelate transaminase, EC 2.6.1.17
   2-Oxoglutarate + N-Succinyl-LL-2,6-diaminoheptanedioate ⇌ L-Glutamate + N-Succinyl-2-L-amino-6-oxoheptanedioate  (cytosol)
   Genes: WP_018155568.1

9. Homoserine kinase, EC 2.7.1.39
   ATP + L-Homoserine → ADP + H+ + O-Phospho-L-homoserine  (cytosol)
   Genes: WP_040385279.1

10. Threonine synthase, EC 4.2.3.1
   H2O + O-Phospho-L-homoserine → Phosphate + L-Threonine  (cytosol)
   Genes: WP_018156610.1

11. Succinyl-diaminopimelate desuccinylase, EC 3.5.1.18
   H2O + N-Succinyl-LL-2,6-diaminoheptanedioate → LL-2,6-Diaminoheptanedioate + Succinate  (cytosol)
   Genes: WP_018155829.1 or WP_018156140.1 or WP_040385713.1 or WP_083915607.1

12. Diaminopimelate epimerase, EC 5.1.1.7
   LL-2,6-Diaminoheptanedioate ⇌ Meso-2,6-Diaminoheptanedioate  (cytosol)
   Genes: WP_018156338.1

13. Diaminopimelate decarboxylase, EC 4.1.1.20
   Meso-2,6-Diaminoheptanedioate + H+ → CO2 + L-Lysine  (cytosol)
   Genes: WP_018156612.1

Subsystem: Threonine and Lysine Metabolism